# Platinum drug resistance - Puma concolor (puma)
KEGG pathway pcoo01524
Organism: Puma concolor (puma) (Eukaryotes > Animals > Mammals > Carnivora)
Genes are placed on KEGG's reference pathway by orthology. The organism may not use every step.
Class: Human Diseases > Drug resistance: antineoplastic

[Interactions and regulation (reference wiring, genes placed by orthology)]
* 112871737 [CDKN2A] inhibits MDM2.
* MDM2 inhibits TP53.
* TP53 induces expression of FAS and BAK1 (this link is lost in the disease state).
* FASLG activates FAS.
* FAS activates FADD.
* FADD activates CASP8.
* CASP8 activates CASP3 and BID.
* CASP8 activates ATM and TP53 by phosphorylation.
* ATM activates TP53 by phosphorylation.
* ERBB2 activates PIK3CD group (PIK3CD, PIK3CB, PIK3CA, PIK3R1, PIK3R3).
* ERBB2 indirectly activates MAPK3/MAPK1.
* PIK3CD group activates PDPK1.
* PDPK1 activates AKT2/AKT3.
* AKT2/AKT3 activates CDKN1A by phosphorylation.
* AKT2/AKT3 inhibits BAD and CASP9 by phosphorylation.
* AKT2/AKT3 indirectly activates BIRC2 group (BIRC2, XIAP, BIRC5, 112865900 [BIRC2_3]).
* BIRC2 group inhibits CASP3 and CASP9.
* CASP9 activates CASP3.
* CDKN1A inhibits CASP3 and MAP3K5.
* BAD inhibits BCL2L1 and BCL2.
* BCL2 inhibits BAK1.
* BCL2L1 inhibits BAK1.
* MAPK3/MAPK1 inhibits BAD by phosphorylation.
* CYCS/112866368 [CYC]/112870556 [CYC] binds APAF1.
* The complex of APAF1 + CYCS/112866368 [CYC]/112870556 [CYC] activates CASP9.

[Genes]
* GSTO1 (112854442): glutathione S-transferase omega-1 isoform X1 [K00799; EC 2.5.1.18]
* 112854568: glutathione S-transferase omega-2 [K00799; EC 2.5.1.18]
* MGST2 (112858545): microsomal glutathione S-transferase 2 [K00799; EC 2.5.1.18]
* 112862317: glutathione S-transferase A4-like [K00799; EC 2.5.1.18]
* GSTA4 (112862318): glutathione S-transferase A4 [K00799; EC 2.5.1.18]
* 112862759: LOW QUALITY PROTEIN: glutathione S-transferase A2-like [K00799; EC 2.5.1.18]
* 112862760: glutathione S-transferase A2-like [K00799; EC 2.5.1.18]
* GSTM3 (112864766): glutathione S-transferase Mu 5-like [K00799; EC 2.5.1.18]
* MGST3 (112864814): microsomal glutathione S-transferase 3 [K00799; EC 2.5.1.18]
* MGST1 (112867595): microsomal glutathione S-transferase 1 [K00799; EC 2.5.1.18]
* GSTM4 (112868743): LOW QUALITY PROTEIN: glutathione S-transferase Mu 4-like [K00799; EC 2.5.1.18]
* 112870108: glutathione S-transferase theta-1 isoform X1 [K00799; EC 2.5.1.18]
* 112870111: glutathione S-transferase theta-3-like isoform X1 [K00799; EC 2.5.1.18]
* 112870156: glutathione S-transferase theta-1-like [K00799; EC 2.5.1.18]
* 112870274: glutathione S-transferase theta-4-like [K00799; EC 2.5.1.18]
* 112870442: LOW QUALITY PROTEIN: glutathione S-transferase theta-2B-like [K00799; EC 2.5.1.18]
* PIK3CD (112848856): phosphatidylinositol 4,5-bisphosphate 3-kinase catalytic subunit delta isoform [K00922; EC 2.7.1.153]
* PIK3CB (112849397): phosphatidylinositol 4,5-bisphosphate 3-kinase catalytic subunit beta isoform [K00922; EC 2.7.1.153]
* PIK3CA (112849524): phosphatidylinositol 4,5-bisphosphate 3-kinase catalytic subunit alpha isoform [K00922; EC 2.7.1.153]
* APAF1 (112863492): apoptotic protease-activating factor 1 [K02084]
* BAD (112852108): bcl2-associated agonist of cell death [K02158]
* BCL2 (112868295): LOW QUALITY PROTEIN: apoptosis regulator Bcl-2 [K02161]
* CASP3 (112870035): caspase-3 isoform X1 [K02187; EC 3.4.22.56]
* REV3L (112862018): DNA polymerase zeta catalytic subunit [K02350; EC 2.7.7.7]
* FADD (112851989): FAS-associated death domain protein [K02373]
* PIK3R1 (112861619): phosphatidylinositol 3-kinase regulatory subunit alpha isoform X1 [K02649]
* PIK3R3 (112868847): phosphoinositide-3-kinase regulatory subunit alpha/beta/delta [K02649]
* TOP2B (112850045): DNA topoisomerase II [K03164; EC 5.6.2.2]
* TOP2A (112854192): DNA topoisomerase II [K03164; EC 5.6.2.2]
* POLH (112862795): DNA polymerase eta [K03509; EC 2.7.7.7]
* MAPK3 (112856394): mitogen-activated protein kinase 3 [K04371; EC 2.7.11.24]
* MAPK1 (112870302): mitogen-activated protein kinase 1 [K04371; EC 2.7.11.24]
* FASLG (112863203): tumor necrosis factor ligand superfamily member 6 [K04389]
* FAS (112851504): tumor necrosis factor receptor superfamily member 6 [K04390]
* CASP8 (112871959): caspase-8 [K04398; EC 3.4.22.61]
* CASP9 (112861739): caspase-9 [K04399; EC 3.4.22.62]
* MAP3K5 (112862885): mitogen-activated protein kinase kinase kinase 5 [K04426; EC 2.7.11.25]
* TP53 (112856999): LOW QUALITY PROTEIN: cellular tumor antigen p53 [K04451]
* AKT2 (112851313): RAC-beta serine/threonine-protein kinase [K04456; EC 2.7.11.1]
* AKT3 (112863208): RAC-gamma serine/threonine-protein kinase [K04456; EC 2.7.11.1]
* BCL2L1 (112869207): bcl-2-like protein 1 isoform X1 [K04570]
* XIAP (112870596): E3 ubiquitin-protein ligase XIAP [K04725; EC 2.3.2.27]
* BID (112867264): BH3-interacting domain death agonist [K04726]
* ATM (112866135): serine-protein kinase ATM isoform X1 [K04728; EC 2.7.11.1]
* ERBB2 (112854095): receptor tyrosine-protein kinase erbB-2 [K05083; EC 2.7.10.1]
* ABCC2 (112854434): ATP-binding cassette, subfamily C (CFTR/MRP), member 2 [K05666]
* PDPK1 (112853361): LOW QUALITY PROTEIN: 3-phosphoinositide-dependent protein kinase 1 [K06276; EC 2.7.11.1]
* 112871737: cyclin-dependent kinase inhibitor 2A-like [K06621]
* CDKN1A (112862831): cyclin-dependent kinase inhibitor 1 [K06625]
* MDM2 (112863934): E3 ubiquitin-protein ligase Mdm2 isoform X1 [K06643; EC 2.3.2.27]
* BIRC5 (112864535): baculoviral IAP repeat-containing protein 5 [K08731]
* MLH1 (112849340): DNA mismatch repair protein Mlh1 isoform X1 [K08734]
* MSH2 (112868983): DNA mismatch repair protein Msh2 [K08735]
* MSH3 (112861135): DNA mismatch repair protein Msh3 [K08736]
* MSH6 (112869179): DNA mismatch repair protein Msh6 isoform X1 [K08737]
* 112866368: cytochrome c [K08738]
* CYCS (112866541): cytochrome c [K08738]
* 112870556: cytochrome c [K08738]
* BRCA1 (112854200): breast cancer type 1 susceptibility protein isoform X1 [K10605; EC 2.3.2.27]
* XPA (112849333): DNA repair protein complementing XP-A cells [K10847]
* BAK1 (112861960): bcl-2 homologous antagonist/killer [K14021]
* SLC31A1 (112849734): solute carrier family 31 (copper transporter), member 1 [K14686]
* 112865900: baculoviral IAP repeat-containing protein 3-like [K16060]
* BIRC2 (112865907): baculoviral IAP repeat-containing protein 2 [K16060]
* ATP7B (112860333): P-type Cu+ transporter [K17686; EC 7.2.2.8]
* ATP7A (112870784): P-type Cu+ transporter [K17686; EC 7.2.2.8]
* GSTP1 (112860551): LOW QUALITY PROTEIN: glutathione S-transferase P [K23790; EC 2.5.1.18]
